molybdopterin biosynthesis in Chondrus crispus
Subsystem of ccrgem Chondrus 1.3, a genome-scale metabolic model of Chondrus crispus. It holds 7 reactions and 9 genes.

1. GTP 8,9-lyase (cyclic pyranopterin monophosphate-forming)
   GTP + S-adenosyl-L-methionine + a reduced electron acceptor => an oxidized electron acceptor + L-methionine + H+ + 5'-deoxyadenosine + (8S)-3',8-cyclo-7,8-dihydroguanosine 5'-triphosphate  (cytosol)
   Genes: CHC_T00000814001_1

2. MPT synthase
   2 a thiocarboxylated + H2O + cyclic pyranopterin phosphate => 2 a small subunit of molybdopterin synthase + 4 H+ + molybdopterin  (cytosol)
   Genes: CHC_T00006817001_1

3. ATP:molybdopterin adenylyltransferase
   H+ + molybdopterin + ATP => diphosphate + molybdopterin adenine dinucleotide  (cytosol)
   Genes: CHC_T00005714001_1

4. Cnx1 (ambiguous)
   molybdate + H+ + molybdopterin adenine dinucleotide => AMP + H2O + MoO2-molybdopterin cofactor  (cytosol)
   Genes: CHC_T00005714001_1

5. Adenylyltransferase and sulfurtransferase, MOCS3
   a small subunit of molybdopterin synthase + H+ + ATP => a carboxy-adenylated + diphosphate  (cytosol)
   Genes: (CHC_T00009205001) or (CHC_T00009205001_1)

6. Adenylyltransferase and sulfurtransferase, MOCS3
   a reduced electron acceptor + a carboxy-adenylated + an [L-cysteine desulfurase] L-cysteine persulfide => AMP + an [L-cysteine desulfurase]-L-cysteine + a thiocarboxylated + H+ + an oxidized electron acceptor  (cytosol)
   Genes: (CHC_T00009205001) or (CHC_T00009205001_1)

7. cysteine desulfurase IscS, mitochondrial precursor
   an [L-cysteine desulfurase]-L-cysteine + L-cysteine => an [L-cysteine desulfurase] L-cysteine persulfide + L-alanine  (cytosol)
   Genes: (CHC_T00009510001_1) or (CHC_T00008053001_1) or (CHC_T00000657001_1) or (CHC_T00009510001)